Organism: Actinocatenispora rupis. Proteins placed by automatic annotation (unreviewed entries).

Sub-pathway: 1-deoxy-D-xylulose 5-phosphate from D-glyceraldehyde 3-phosphate and pyruvate
Step 1 of 1: 1-deoxy-D-xylulose-5-phosphate synthase (EC 2.2.1.7). Genes: dxs_2 (Aru02nite_37380, A0A8J3JA33), dxs_1 (Aru02nite_26970, A0A8J3JBL9)
  D-glyceraldehyde 3-phosphate + pyruvate + H(+) = 1-deoxy-D-xylulose 5-phosphate + CO2 [RHEA:12605]

Pathway: 1-deoxy-D-xylulose 5-phosphate biosynthesis (metabolic intermediate biosynthesis) in Actinocatenispora rupis.
